glutaminyl-tRNAgln biosynthesis via transamidation in Hypericibacter adhaerens
Subsystem of Hypericibacter-adhaerens (paromita98/RECONSTRUCTION-OF-GENOME-SCALE-METABOLIC-MODEL), a genome-scale metabolic model of Hypericibacter adhaerens. It holds 3 reactions and 3 genes.

- H2O + L-Glutamine => NH3 + L-Glutamate in the cytosol. L-Glutamine amidohydrolase (EC 3.5.1.38, 3.5.1.2), encoded by NZ_CP042582_1_4037389_4038069. KEGG R00256; MetaNetX MNXR100030.
- ATP + L-Glutamate + tRNA-Glu => PPi + H+ + AMP + L-Glutamyl-tRNA-Glu in the cytosol. L-Glutamate:tRNA(Glu) ligase (AMP-forming) (EC 6.1.1.17), encoded by NZ_CP042582_1_2571174_2572562 or NZ_CP042582_1_4054850_4053540. KEGG R05578; MetaNetX MNXR100295.
- H2O + D-Glutamine => NH3 + D-Glutamate in the cytosol. D-Glutamine amidohydrolase (EC 3.5.1.38, 3.5.1.2), encoded by NZ_CP042582_1_4037389_4038069. KEGG R01579; MetaNetX MNXR107063.

Genes: NZ_CP042582_1_4037389_4038069, NZ_CP042582_1_2571174_2572562, NZ_CP042582_1_4054850_4053540